External stimuli response > temperature > sensing and signalling > temperature sensor protein (PHY-B)
Sequoiadendron giganteum, MapMan bin assignment (PLAZA 5.0)

Identifier: 26.4.1.2
Parent bin: External stimuli response > temperature > sensing and signalling

Genes assigned to this bin (1):
- SEGI_27942
